IMP biosynthesis via de novo pathway in Rhamnella rubrinervis

Class: Purine metabolism. Proteins placed by automatic annotation (unreviewed entries).

Sub-pathway: N(1)-(5-phospho-D-ribosyl)glycinamide from 5-phospho-alpha-D-ribose 1-diphosphate
Step 1 of 2: amidophosphoribosyltransferase (EC 2.4.2.14). Genes: FNV43_RR22896 (A0A8K0GRJ6)
  5-phospho-beta-D-ribosylamine + L-glutamate + diphosphate = 5-phospho-alpha-D-ribose 1-diphosphate + L-glutamine + H2O [RHEA:14905]
Step 2 of 2: phosphoribosylamine--glycine ligase (EC 6.3.4.13). Genes: FNV43_RR07780 (A0A8K0MMR4)
  5-phospho-beta-D-ribosylamine + glycine + ATP = N(1)-(5-phospho-beta-D-ribosyl)glycinamide + ADP + phosphate + H(+) [RHEA:17453]

Sub-pathway: N(2)-formyl-N(1)-(5-phospho-D-ribosyl)glycinamide from N(1)-(5-phospho-D-ribosyl)glycinamide (10-formyl THF route)
Step 1 of 1: phosphoribosylglycinamide formyltransferase 1 (EC 2.1.2.2). Genes: FNV43_RR07652 (A0A8K0HFC5)
  N(1)-(5-phospho-beta-D-ribosyl)glycinamide + (6R)-10-formyltetrahydrofolate = N(2)-formyl-N(1)-(5-phospho-beta-D-ribosyl)glycinamide + (6S)-5,6,7,8-tetrahydrofolate + H(+) [RHEA:15053]

Sub-pathway: 5-amino-1-(5-phospho-D-ribosyl)imidazole from N(2)-formyl-N(1)-(5-phospho-D-ribosyl)glycinamide
Step 1 of 2: phosphoribosylformylglycinamidine synthase (EC 6.3.5.3). Genes: FNV43_RR24769 (A0A8K0DRU5), FNV43_RR02387 (A0A8K0MTN9)
  N(2)-formyl-N(1)-(5-phospho-beta-D-ribosyl)glycinamide + L-glutamine + ATP + H2O = 2-formamido-N(1)-(5-O-phospho-beta-D-ribosyl)acetamidine + L-glutamate + ADP + phosphate + H(+) [RHEA:17129]
Step 2 of 2: phosphoribosylformylglycinamidine cyclo-ligase (EC 6.3.3.1). Genes: FNV43_RR20374 (A0A8K0DYM7)
  2-formamido-N(1)-(5-O-phospho-beta-D-ribosyl)acetamidine + ATP = 5-amino-1-(5-phospho-beta-D-ribosyl)imidazole + ADP + phosphate + H(+) [RHEA:23032]

Sub-pathway: 5-amino-1-(5-phospho-D-ribosyl)imidazole-4-carboxylate from 5-amino-1-(5-phospho-D-ribosyl)imidazole (carboxylase route)
Step 1 of 1: phosphoribosylaminoimidazole carboxylase (EC 4.1.1.21). Genes: FNV43_RR02754 (A0A8K0HH30)
  5-amino-1-(5-phospho-D-ribosyl)imidazole-4-carboxylate + H(+) = 5-amino-1-(5-phospho-beta-D-ribosyl)imidazole + CO2 [RHEA:10792]

Sub-pathway: 5-amino-1-(5-phospho-D-ribosyl)imidazole-4-carboxamide from 5-amino-1-(5-phospho-D-ribosyl)imidazole-4-carboxylate
Step 1 of 2: phosphoribosylaminoimidazolesuccinocarboxamide synthase (EC 6.3.2.6). Genes: FNV43_RR18858 (A0A8K0GW09)
  5-amino-1-(5-phospho-D-ribosyl)imidazole-4-carboxylate + L-aspartate + ATP = (2S)-2-[5-amino-1-(5-phospho-beta-D-ribosyl)imidazole-4-carboxamido]succinate + ADP + phosphate + 2 H(+) [RHEA:22628]
Step 2 of 2: adenylosuccinate lyase (EC 4.3.2.2). Genes: FNV43_RR24637 (A0A8K0DM47)
  (2S)-2-[5-amino-1-(5-phospho-beta-D-ribosyl)imidazole-4-carboxamido]succinate = 5-amino-1-(5-phospho-beta-D-ribosyl)imidazole-4-carboxamide + fumarate [RHEA:23920]
  N(6)-(1,2-dicarboxyethyl)-AMP = fumarate + AMP [RHEA:16853]

Not placed at a step:
Other members. Genes: FNV43_RR21814 (A0A8K0DUY8), FNV43_RR19093 (A0A8K0E069), FNV43_RR18507 (A0A8K0E6E3)
